Protoporphyrin-IX biosynthesis in Mycobacterium terramassiliense

Class: Porphyrin-containing compound metabolism. Proteins placed by automatic annotation (unreviewed entries).

Sub-pathway: 5-aminolevulinate from L-glutamyl-tRNA(Glu)
Step 1 of 2: glutamyl-tRNA reductase (EC 1.2.1.70). Genes: MTAB308_2532 (A0A2U3NBY4)
  (S)-4-amino-5-oxopentanoate + tRNA(Glu) + NADP(+) = L-glutamyl-tRNA(Glu) + NADPH + H(+) [RHEA:12344]
Step 2 of 2: glutamate-1-semialdehyde 2,1-aminomutase (EC 5.4.3.8). Genes: hemL (MTAB308_2512, A0A2U3NBW3)
  (S)-4-amino-5-oxopentanoate = 5-aminolevulinate [RHEA:14265]

Sub-pathway: coproporphyrinogen-III from 5-aminolevulinate
Step 1 of 4: porphobilinogen synthase (EC 4.2.1.24). Genes: MTAB308_2529 (A0A2U3NBZ1)
  2 5-aminolevulinate = porphobilinogen + 2 H2O + H(+) [RHEA:24064]
Step 4 of 4: uroporphyrinogen decarboxylase (EC 4.1.1.37). Genes: hemE (MTAB308_1168, A0A2U3N852)
  uroporphyrinogen III + 4 H(+) = coproporphyrinogen III + 4 CO2 [RHEA:19865]
